Organism: Anaerococcus prevotii ACS-065-V-Col13. Proteins placed by automatic annotation (unreviewed entries).

Member: UDP-N-acetylglucosamine diphosphorylase (EC 2.7.7.23); glucosamine-1-phosphate N-acetyltransferase (EC 2.3.1.157). Genes: glmU (HMPREF9290_1363, F0GUE2)
  N-acetyl-alpha-D-glucosamine 1-phosphate + UTP + H(+) = UDP-N-acetyl-alpha-D-glucosamine + diphosphate [RHEA:13509]
  alpha-D-glucosamine 1-phosphate + acetyl-CoA = N-acetyl-alpha-D-glucosamine 1-phosphate + CoA + H(+) [RHEA:13725]

Pathway: LPS lipid A biosynthesis (bacterial outer membrane biogenesis) in Anaerococcus prevotii ACS-065-V-Col13.
